Tricarboxylic acid cycle in Mycobacterium aquaticum

Class: Carbohydrate metabolism. Proteins placed by automatic annotation (unreviewed entries).

Sub-pathway: succinyl-CoA from 2-oxoglutarate (dehydrogenase route)
Step 1 of 1: dihydrolipoyllysine-residue succinyltransferase (EC 2.3.1.61); oxoglutarate dehydrogenase (succinyl-transferring) (EC 1.2.4.2); 2-oxoglutarate decarboxylase (EC 4.1.1.71); 2-hydroxy-3-oxoadipate synthase (EC 2.2.1.5). Genes: kgd (BST13_33950, A0A1X0A3I3)
  N(6)-[(R)-dihydrolipoyl]-L-lysyl-[protein] + succinyl-CoA = N(6)-[(R)-S(8)-succinyldihydrolipoyl]-L-lysyl-[protein] + CoA [RHEA:15213]
  N(6)-[(R)-lipoyl]-L-lysyl-[protein] + 2-oxoglutarate + H(+) = N(6)-[(R)-S(8)-succinyldihydrolipoyl]-L-lysyl-[protein] + CO2 [RHEA:12188]
  2-oxoglutarate + H(+) = succinate semialdehyde + CO2 [RHEA:10524]
  glyoxylate + 2-oxoglutarate + H(+) = 2-hydroxy-3-oxoadipate + CO2 [RHEA:14341]

Sub-pathway: succinate from succinyl-CoA (ligase route)
Step 1 of 1: succinate--CoA ligase (ADP-forming) (EC 6.2.1.5); succinate--CoA ligase (GDP-forming) (EC 6.2.1.4). Genes: sucC (BST13_18810, A0A1X0AUB3), sucD (BST13_18815, A0A1X0AUV3)
  succinate + ATP + CoA = succinyl-CoA + ADP + phosphate [RHEA:17661]
  GTP + succinate + CoA = succinyl-CoA + GDP + phosphate [RHEA:22120]

Sub-pathway: fumarate from succinate (eukaryal route)
Step 1 of 1: succinate dehydrogenase (EC 1.3.5.1). Genes: BST13_24535 (A0A1X0ANZ9)
  a quinone + succinate = fumarate + a quinol [RHEA:40523]

Sub-pathway: (S)-malate from fumarate
Step 1 of 1: fumarate hydratase (EC 4.2.1.2). Genes: aspA (BST13_10035, A0A1X0B3V1)
  (S)-malate = fumarate + H2O [RHEA:12460]

Sub-pathway: oxaloacetate from (S)-malate (quinone route)
Step 1 of 1: malate dehydrogenase (quinone) (EC 1.1.5.4). Genes: mqo (BST13_08210, A0A1X0B685)
  (S)-malate + a quinone = a quinol + oxaloacetate [RHEA:46012]

Sub-pathway: isocitrate from oxaloacetate
Step 1 of 2: citrate synthase (unknown stereospecificity) (EC 2.3.3.16); citrate (Si)-synthase (EC 2.3.3.1). Genes: BST13_30655 (A0A1X0AC78), BST13_00035 (A0A1X0BC89)
  oxaloacetate + acetyl-CoA + H2O = citrate + CoA + H(+) [RHEA:16845]
Step 2 of 2: aconitate hydratase (EC 4.2.1.3); 2-methylisocitrate dehydratase (EC 4.2.1.99). Genes: BST13_04040 (A0A1X0B8C3)
  citrate = D-threo-isocitrate [RHEA:10336]
  (2S,3R)-3-hydroxybutane-1,2,3-tricarboxylate = 2-methyl-cis-aconitate + H2O [RHEA:17941]

Not placed at a step:
Other members. Genes: BST13_32120 (A0A1X0A9F7), BST13_30675 (A0A1X0AB71)
